Pathway: Glycerophospholipid metabolism - Zymomonas mobilis subsp. mobilis CP4 = NRRL B-14023
KEGG pathway zmi00564
Organism: Zymomonas mobilis subsp. mobilis CP4 = NRRL B-14023 (Prokaryotes > Bacteria > Alphaproteobacteria > Zymomonas)
Genes are placed on KEGG's reference pathway by orthology. The organism may not use every step.
Class: Metabolism > Lipid metabolism

Phosphatidylethanolamine (PE) biosynthesis, PA => PS => PE (module M00093, complete in this genome)
Step 1: Phosphatidate => CDP-diacylglycerol. CTP + Phosphatidate <=> Diphosphate + CDP-diacylglycerol (R01799, EC 2.7.7.41). Catalysed by phosphatidate cytidylyltransferase: ZCP4_0180.
Step 2: CDP-diacylglycerol => Phosphatidylserine. CDP-diacylglycerol + L-Serine <=> CMP + Phosphatidylserine (R01800, EC 2.7.8.8). Catalysed by CDP-diacylglycerol---serine O-phosphatidyltransferase: ZCP4_0172.
Step 3: Phosphatidylserine => Phosphatidylethanolamine. Phosphatidylserine <=> Phosphatidylethanolamine + CO2 (R02055, EC 4.1.1.65). Catalysed by phosphatidylserine decarboxylase: ZCP4_0171.

Further reactions
- sn-Glycero-3-phosphocholine => sn-Glycerol 3-phosphate + Choline. sn-Glycero-3-phosphocholine + H2O <=> Choline + sn-Glycerol 3-phosphate (R01030, EC 3.1.4.46). Catalysed by glycerophosphoryl diester phosphodiesterase: ZCP4_1076.
- sn-Glycerol 3-phosphate <=> Glycerone phosphate. sn-Glycerol 3-phosphate + NAD+ <=> Glycerone phosphate + NADH + H+ (R00842, EC 1.1.1.94). Catalysed by glycerol-3-phosphate dehydrogenase (NAD(P)+): ZCP4_1277.
- 1-Acyl-sn-glycerol 3-phosphate => Phosphatidate. Phosphatidate + CoA <=> 1-Acyl-sn-glycerol 3-phosphate + Acyl-CoA (R02241, EC 2.3.1.51). Catalysed by 1-acyl-sn-glycerol-3-phosphate acyltransferase: ZCP4_0856.
- sn-Glycerol 3-phosphate <=> Glycerone phosphate. sn-Glycerol 3-phosphate + NADP+ <=> Glycerone phosphate + NADPH + H+ (R00844, EC 1.1.1.94). Catalysed by glycerol-3-phosphate dehydrogenase (NAD(P)+): ZCP4_1277.
- sn-Glycerol 3-phosphate => 1-Acyl-sn-glycerol 3-phosphate. Acyl phosphate + sn-Glycerol 3-phosphate <=> 1-Acyl-sn-glycerol 3-phosphate + Orthophosphate (R12241, EC 2.3.1.275). Catalysed by acyl phosphate:glycerol-3-phosphate acyltransferase: ZCP4_0138.
- sn-Glycero-3-phosphoethanolamine => Ethanolamine + sn-Glycerol 3-phosphate. sn-Glycero-3-phosphoethanolamine + H2O <=> Ethanolamine + sn-Glycerol 3-phosphate (R01470, EC 3.1.4.46). Catalysed by glycerophosphoryl diester phosphodiesterase: ZCP4_1076.
- CDP-diacylglycerol => Phosphatidylglycerophosphate. CDP-diacylglycerol + sn-Glycerol 3-phosphate <=> CMP + Phosphatidylglycerophosphate (R01801, EC 2.7.8.5). Catalysed by CDP-diacylglycerol---glycerol-3-phosphate 3-phosphatidyltransferase: ZCP4_1139.
- Phosphatidylglycerol => Cardiolipin. 2 Phosphatidylglycerol <=> Cardiolipin + Glycerol (R07390, EC 2.7.8.-). Catalysed by cardiolipin synthase A/B: ZCP4_0948.

Modules complete in this genome
- Phosphatidylethanolamine (PE) biosynthesis, PA => PS => PE (M00093)
